Organism: Halomonas fontilapidosi. Proteins placed by automatic annotation (unreviewed entries).

Sub-pathway: betaine from betaine aldehyde
Step 1 of 1: betaine-aldehyde dehydrogenase (EC 1.2.1.8); choline dehydrogenase (EC 1.1.99.1). Genes: betA (FHR95_001125, A0A7W5DIJ4)
  betaine aldehyde + NAD(+) + H2O = glycine betaine + NADH + 2 H(+) [RHEA:15305]
  choline + A = betaine aldehyde + AH2 [RHEA:17433]
Step 1 of 1: betaine-aldehyde dehydrogenase (EC 1.2.1.8). Genes: betB (FHR95_001124, A0A7W5DJY6)
  betaine aldehyde + NAD(+) + H2O = glycine betaine + NADH + 2 H(+) [RHEA:15305]
  betaine aldehyde + NADP(+) + H2O = glycine betaine + NADPH + 2 H(+) [RHEA:30067]

Not placed at a step:
Other members. Genes: betI (FHR95_001123, A0A7W5DIK4)

Pathway: betaine biosynthesis via choline pathway (amine and polyamine biosynthesis) in Halomonas fontilapidosi.
